Organism: Saccharothrix espanaensis DSM 44229. Proteins placed by automatic annotation (unreviewed entries).

Member: D-alanine--D-alanine ligase (EC 6.3.2.4). Genes: ddl (BN6_49760, K0JWM3), ddl1 (BN6_34760, K0K1N0), ddl3 (BN6_71760, K0K7Q5), ddl5 (BN6_85380, K0KDV5)
  2 D-alanine + ATP = D-alanyl-D-alanine + ADP + phosphate + H(+) [RHEA:11224]
Member: UDP-N-acetylmuramate dehydrogenase (EC 1.3.1.98). Genes: murB (BN6_81230, K0K4Y1)
  UDP-N-acetyl-alpha-D-muramate + NADP(+) = UDP-N-acetyl-3-O-(1-carboxyvinyl)-alpha-D-glucosamine + NADPH + H(+) [RHEA:12248]
Member: glutamate racemase (EC 5.1.1.3). Genes: murI (BN6_11740, K0JPD0)
  L-glutamate = D-glutamate [RHEA:12813]
Member: UDP-N-acetylmuramoyl-L-alanine--D-glutamate ligase (EC 6.3.2.9). Genes: murD (BN6_69140, K0K749)
  UDP-N-acetyl-alpha-D-muramoyl-L-alanine + D-glutamate + ATP = UDP-N-acetyl-alpha-D-muramoyl-L-alanyl-D-glutamate + ADP + phosphate + H(+) [RHEA:16429]
Member: UDP-N-acetylglucosamine 1-carboxyvinyltransferase (EC 2.5.1.7). Genes: murA (BN6_73450, K0K882)
  phosphoenolpyruvate + UDP-N-acetyl-alpha-D-glucosamine = UDP-N-acetyl-3-O-(1-carboxyvinyl)-alpha-D-glucosamine + phosphate [RHEA:18681]
Member: UDP-N-acetylmuramate--L-alanine ligase (EC 6.3.2.8). Genes: murC (BN6_69070, K0KBG2)
  UDP-N-acetyl-alpha-D-muramate + L-alanine + ATP = UDP-N-acetyl-alpha-D-muramoyl-L-alanine + ADP + phosphate + H(+) [RHEA:23372]
Member: UDP-N-acetylmuramoyl-L-alanyl-D-glutamate--2,6-diaminopimelate ligase (EC 6.3.2.13). Genes: murE (BN6_69170, K0KBG9)
  UDP-N-acetyl-alpha-D-muramoyl-L-alanyl-D-glutamate + meso-2,6-diaminopimelate + ATP = UDP-N-acetyl-alpha-D-muramoyl-L-alanyl-gamma-D-glutamyl-meso-2,6-diaminopimelate + ADP + phosphate + H(+) [RHEA:23676]
Member: UDP-N-acetylmuramoyl-tripeptide--D-alanyl-D-alanine ligase (EC 6.3.2.10). Genes: murF (BN6_69160, K0KC32)
  D-alanyl-D-alanine + UDP-N-acetyl-alpha-D-muramoyl-L-alanyl-gamma-D-glutamyl-meso-2,6-diaminopimelate + ATP = UDP-N-acetyl-alpha-D-muramoyl-L-alanyl-gamma-D-glutamyl-meso-2,6-diaminopimeloyl-D-alanyl-D-alanine + ADP + phosphate + H(+) [RHEA:28374]
Member: phospho-N-acetylmuramoyl-pentapeptide-transferase (EC 2.7.8.13). Genes: mraY (BN6_69150, K0K9F8)
  UDP-N-acetyl-alpha-D-muramoyl-L-alanyl-gamma-D-glutamyl-meso-2,6-diaminopimeloyl-D-alanyl-D-alanine + di-trans,octa-cis-undecaprenyl phosphate = di-trans,octa-cis-undecaprenyl diphospho-N-acetyl-alpha-D-muramoyl-L-alanyl-D-glutamyl-meso-2,6-diaminopimeloyl-D-alanyl-D-alanine + UMP [RHEA:28386]
Member: undecaprenyldiphospho-muramoylpentapeptide beta-N-acetylglucosaminyltransferase (EC 2.4.1.227). Genes: murG (BN6_69080, K0K1R0)
  di-trans,octa-cis-undecaprenyl diphospho-N-acetyl-alpha-D-muramoyl-L-alanyl-D-glutamyl-meso-2,6-diaminopimeloyl-D-alanyl-D-alanine + UDP-N-acetyl-alpha-D-glucosamine = di-trans,octa-cis-undecaprenyl diphospho-[N-acetyl-alpha-D-glucosaminyl-(1->4)]-N-acetyl-alpha-D-muramoyl-L-alanyl-D-glutamyl-meso-2,6-diaminopimeloyl-D-alanyl-D-alanine + UDP + H(+) [RHEA:31227]
Member: lipid II isoglutaminyl synthase (glutamine-hydrolyzing) (EC 6.3.5.13); glutaminase (EC 3.5.1.2). Genes: gatD (BN6_12030, K0JUR2)
  beta-D-GlcNAc-(1->4)-Mur2Ac(oyl-L-Ala-gamma-D-Glu-L-Lys-D-Ala-D-Ala)-di-trans,octa-cis-undecaprenyl diphosphate + L-glutamine + ATP + H2O = beta-D-GlcNAc-(1->4)-Mur2Ac(oyl-L-Ala-D-isoglutaminyl-L-Lys-D-Ala-D-Ala)-di-trans,octa-cis-undecaprenyl diphosphate + L-glutamate + ADP + phosphate + H(+) [RHEA:57928]
  L-glutamine + H2O = L-glutamate + NH4(+) [RHEA:15889]
Member: lipid II isoglutaminyl synthase (glutamine-hydrolyzing) (EC 6.3.5.13). Genes: murT (BN6_12040, K0JPD9)
  beta-D-GlcNAc-(1->4)-Mur2Ac(oyl-L-Ala-gamma-D-Glu-L-Lys-D-Ala-D-Ala)-di-trans,octa-cis-undecaprenyl diphosphate + L-glutamine + ATP + H2O = beta-D-GlcNAc-(1->4)-Mur2Ac(oyl-L-Ala-D-isoglutaminyl-L-Lys-D-Ala-D-Ala)-di-trans,octa-cis-undecaprenyl diphosphate + L-glutamate + ADP + phosphate + H(+) [RHEA:57928]
  beta-D-GlcNAc-(1->4)-Mur2Ac(oyl-L-Ala-gamma-D-O-P-Glu-L-Lys-D-Ala-D-Ala)-di-trans,octa-cis-undecaprenyl diphosphate + NH4(+) = beta-D-GlcNAc-(1->4)-Mur2Ac(oyl-L-Ala-D-isoglutaminyl-L-Lys-D-Ala-D-Ala)-di-trans,octa-cis-undecaprenyl diphosphate + phosphate + H(+) [RHEA:57932]
  beta-D-GlcNAc-(1->4)-Mur2Ac(oyl-L-Ala-gamma-D-Glu-L-Lys-D-Ala-D-Ala)-di-trans,octa-cis-undecaprenyl diphosphate + ATP = beta-D-GlcNAc-(1->4)-Mur2Ac(oyl-L-Ala-gamma-D-O-P-Glu-L-Lys-D-Ala-D-Ala)-di-trans,octa-cis-undecaprenyl diphosphate + ADP [RHEA:59488]
Other members. Genes: BN6_08060 (K0JP20), BN6_12440 (K0JPE7), BN6_08070 (K0JQY4), BN6_49000 (K0K1G8), BN6_81200 (K0KCQ5), BN6_79500 (K0KF83)

Pathway: peptidoglycan biosynthesis (cell wall biogenesis) in Saccharothrix espanaensis DSM 44229.
